Pyridoxine 5'-phosphate biosynthesis in Dickeya parazeae Ech586

Class: Cofactor biosynthesis. Proteins placed by automatic annotation (unreviewed entries).

Sub-pathway: pyridoxine 5'-phosphate from D-erythrose 4-phosphate
Step 1 of 5: erythrose-4-phosphate dehydrogenase (EC 1.2.1.72). Genes: epd (Dd586_3624, D2BX79)
  D-erythrose 4-phosphate + NAD(+) + H2O = 4-phospho-D-erythronate + NADH + 2 H(+) [RHEA:12056]
Step 2 of 5: 4-phosphoerythronate dehydrogenase (EC 1.1.1.290). Genes: pdxB (Dd586_2775, D2BS68)
  4-phospho-D-erythronate + NAD(+) = (R)-3-hydroxy-2-oxo-4-phosphooxybutanoate + NADH + H(+) [RHEA:18829]
Step 3 of 5: phosphoserine transaminase (EC 2.6.1.52). Genes: serC (Dd586_2282, D2C1I9)
  4-(phosphooxy)-L-threonine + 2-oxoglutarate = (R)-3-hydroxy-2-oxo-4-phosphooxybutanoate + L-glutamate [RHEA:16573]
  O-phospho-L-serine + 2-oxoglutarate = 3-phosphooxypyruvate + L-glutamate [RHEA:14329]
Step 4 of 5: 4-hydroxythreonine-4-phosphate dehydrogenase (EC 1.1.1.262). Genes: pdxA (Dd586_3572, D2BWP9)
  4-(phosphooxy)-L-threonine + NAD(+) = 3-amino-2-oxopropyl phosphate + CO2 + NADH [RHEA:32275]
Step 5 of 5: pyridoxine 5'-phosphate synthase (EC 2.6.99.2). Genes: pdxJ (Dd586_3103, D2BU91)
  3-amino-2-oxopropyl phosphate + 1-deoxy-D-xylulose 5-phosphate = pyridoxine 5'-phosphate + phosphate + 2 H2O + H(+) [RHEA:15265]
